L-lysine biosynthesis via AAA pathway in Paracoccus denitrificans PD1222

Class: Amino-acid biosynthesis. Proteins placed by automatic annotation (unreviewed entries).

Sub-pathway: L-lysine from L-alpha-aminoadipate (fungal route)
Step 3 of 3: saccharopine dehydrogenase (NAD(+), L-lysine-forming) (EC 1.5.1.7). Genes: Pden_2709 (A1B5J9)
  L-saccharopine + NAD(+) + H2O = L-lysine + 2-oxoglutarate + NADH + H(+) [RHEA:12440]
